Organism: Mus musculus (translated from human by orthology)

Regulation collected from pathway and interaction resources:
1. Il36a (Interleukin-36 alpha) acts on [this gene product] [CellTalkDB, UniProt; PMID 29180446]
2. Il36b (Interleukin-36 beta) acts on [this gene product] [CellTalkDB, UniProt; PMID 25673295]
3. Il36g acts on [this gene product] [CellTalkDB, UniProt; PMID 25673295]
4. Binding partners, no direction known: Mcm6 [HPRD, SPIKE; PMID 16189514]; Skil [HPRD, SPIKE; PMID 15231748]; Ssbp2 [HINT, HPRD, SPIKE; PMID 33961781, 16189514]; Ssbp3 [HuRI, IntAct; PMID 25416956, 32296183]; Ssbp4 [HPRD, HuRI, IntAct, SPIKE; PMID 16189514, 32296183]

Target: Il36rn
Identifier: Q9QYY1
Protein name: Interleukin-36 receptor antagonist protein